N-acetylmuramate degradation in Nonlabens agnitus

Class: Amino-sugar metabolism. Proteins placed by automatic annotation (unreviewed entries).

Member: N-acetylmuramic acid 6-phosphate etherase (EC 4.2.1.126). Genes: murQ (BST86_07230, A0A2S9WTW6)
  N-acetyl-D-muramate 6-phosphate + H2O = N-acetyl-D-glucosamine 6-phosphate + (R)-lactate [RHEA:26410]
